Clusters of the STRING functional association network
Organism: Oryza punctata

G-protein beta/gamma-subunit complex binding, and Leucine Rich Repeat: A0A0E0JKP2, A0A0E0KXH4, A0A0E0L8D1, A0A0E0MDU1, A0A0E0MG59
ABC transporters in lipid homeostasis, and ABC-2 family transporter protein: A0A0E0JQQ3, A0A0E0K8Z2, A0A0E0KC54, A0A0E0KT24, A0A0E0KXB4, A0A0E0KXV3, A0A0E0KXV5, A0A0E0KZL0, A0A0E0KZQ6, A0A0E0LK67, A0A0E0LK68, A0A0E0LRA1, A0A0E0LRN5, A0A0E0LUM4, A0A0E0M0B6, A0A0E0MD40
ABC transporters in lipid homeostasis, and Type II CAAX prenyl endopeptidase Rce1-like: A0A0E0JQQ3, A0A0E0K8Z2, A0A0E0KC54, A0A0E0KT24, A0A0E0KXB4, A0A0E0KXV5, A0A0E0KZL0, A0A0E0KZQ6, A0A0E0LK68, A0A0E0LRN5, A0A0E0MD40
Efflux transmembrane transporter activity, and Type II CAAX prenyl endopeptidase Rce1-like: A0A0E0KC54, A0A0E0KXB4, A0A0E0LK68, A0A0E0LRN5, A0A0E0MD40
ATP-binding cassette transporter, PDR-like subfamily G, domain 1, and Type 1 protein exporter: A0A0E0JNG2, A0A0E0K3V4, A0A0E0KRF1, A0A0E0KWZ0, A0A0E0LIT7
Mixed, incl. Mce/MlaD, and ABC transporter, CbiO/EcfA subunit: A0A0E0K6M9, A0A0E0KCZ0, A0A0E0KTN1, A0A0E0KVJ3, A0A0E0L038, A0A0E0MFJ9
Methyl jasmonate esterase activity, and Ascorbate oxidase homologue, first cupredoxin domain: A0A0E0JK25, A0A0E0JTC9, A0A0E0KTW2, A0A0E0LL60, A0A0E0MFL1
NRAMP family, and Pigment accumulation in tissues: A0A0E0K4U2, A0A0E0K9P2, A0A0E0KAB6, A0A0E0LRA5, A0A0E0MP16
Mixed, incl. UDP-glucose transmembrane transporter activity, and RNA recognition motif. (a.k.a. RRM, RBD, or RNP domain): A0A0E0JEU7, A0A0E0JUF4, A0A0E0JV55, A0A0E0KJ66, A0A0E0KXU4, A0A0E0LF34
ABC transporters in lipid homeostasis, and trans-Golgi network transport vesicle: A0A0E0JH37, A0A0E0KEV6, A0A0E0KMB2, A0A0E0LFZ8, A0A0E0LKJ8, A0A0E0LQ77, A0A0E0LYV1, A0A0E0M2B6, A0A0E0M5S9, A0A0E0MC46, A0A0E0MEF8
Structural constituent of cell wall, and Leucine Rich Repeat: A0A0E0JIB3, A0A0E0K066, A0A0E0K067, A0A0E0LAD2, A0A0E0M6M1
Fatty acid elongation, and Linoleic acid (LA) metabolism: A0A0E0JE27, A0A0E0JE31, A0A0E0JE36, A0A0E0JE37, A0A0E0JJX9, A0A0E0JX50, A0A0E0K1Z3, A0A0E0K4W0, A0A0E0K9P0, A0A0E0KA67, A0A0E0KB03, A0A0E0KE38, A0A0E0KHW4, A0A0E0KM83, A0A0E0KS13, A0A0E0KVM5, A0A0E0L0W1, A0A0E0L3F7, A0A0E0L5V9, A0A0E0L616, A0A0E0LA68, A0A0E0LAP6, A0A0E0LAP7, A0A0E0LAP9, A0A0E0LD72, A0A0E0M029, A0A0E0M0B4, A0A0E0M3J1, A0A0E0M8M7, A0A0E0MF43, A0A0E0MGR5, A0A0E0MQ08
Fatty acid elongation: A0A0E0JE27, A0A0E0JE31, A0A0E0JE36, A0A0E0JE37, A0A0E0JJX9, A0A0E0JX50, A0A0E0K1Z3, A0A0E0K9P0, A0A0E0KA67, A0A0E0KE38, A0A0E0KHW4, A0A0E0KM83, A0A0E0KS13, A0A0E0L3F7, A0A0E0L5V9, A0A0E0L616, A0A0E0LA68, A0A0E0LAP6, A0A0E0LAP7, A0A0E0LAP9, A0A0E0LD72, A0A0E0M029, A0A0E0M3J1, A0A0E0M8M7, A0A0E0MF43, A0A0E0MGR5, A0A0E0MQ08
Synthesis of very long-chain fatty acyl-CoAs, and Very-long-chain 3-ketoacyl-CoA synthase activity: A0A0E0JE27, A0A0E0JE31, A0A0E0JE36, A0A0E0JE37, A0A0E0JJX9, A0A0E0K1Z3, A0A0E0K9P0, A0A0E0KE38, A0A0E0KHW4, A0A0E0KM83, A0A0E0KS13, A0A0E0L3F7, A0A0E0L5V9, A0A0E0L616, A0A0E0LAP6, A0A0E0LAP7, A0A0E0LAP9, A0A0E0M029, A0A0E0M3J1, A0A0E0MF43, A0A0E0MGR5, A0A0E0MQ08
Synthesis of very long-chain fatty acyl-CoAs, and Very-long-chain 3-ketoacyl-CoA synthase activity: A0A0E0JE27, A0A0E0JE31, A0A0E0JE36, A0A0E0JE37, A0A0E0K1Z3, A0A0E0K9P0, A0A0E0KE38, A0A0E0KM83, A0A0E0KS13, A0A0E0L3F7, A0A0E0L5V9, A0A0E0LAP6, A0A0E0LAP7, A0A0E0LAP9, A0A0E0M3J1, A0A0E0MF43, A0A0E0MGR5
Very long-chain fatty acid biosynthetic process, and Androgen biosynthesis: A0A0E0JE27, A0A0E0JE31, A0A0E0JE36, A0A0E0K1Z3, A0A0E0KE38, A0A0E0KM83, A0A0E0KS13, A0A0E0L3F7, A0A0E0L5V9, A0A0E0MF43, A0A0E0MGR5
Protein-tyrosine phosphatase-like, PTPLA, and Androgen biosynthesis: A0A0E0JE36, A0A0E0KM83, A0A0E0KS13, A0A0E0L3F7, A0A0E0MF43
Mixed, incl. Beta-ketoacyl-[acyl-carrier-protein] synthase III, C-terminal, and Glycosyl hydrolase family 10: A0A0E0JD30, A0A0E0JDR4, A0A0E0JJQ3, A0A0E0JPQ4, A0A0E0JTY7, A0A0E0K1Y0, A0A0E0K4F6, A0A0E0KA71, A0A0E0KAM1, A0A0E0KB59, A0A0E0KB80, A0A0E0KC51, A0A0E0KHB7, A0A0E0KPU3, A0A0E0L100, A0A0E0L959, A0A0E0LA63, A0A0E0LA65, A0A0E0LA66, A0A0E0LAH5, A0A0E0LI08, A0A0E0LJZ4, A0A0E0LK57, A0A0E0LM77, A0A0E0LM92, A0A0E0LM94, A0A0E0M0X3, A0A0E0M5L7, A0A0E0M6T6, A0A0E0M7P4, A0A0E0MCX7
Mixed, incl. Glycosyl hydrolase family 10, and Beta-ketoacyl-[acyl-carrier-protein] synthase III, C-terminal: A0A0E0JD30, A0A0E0JDR4, A0A0E0JPQ4, A0A0E0JTY7, A0A0E0K4F6, A0A0E0KA71, A0A0E0KAM1, A0A0E0KB59, A0A0E0KB80, A0A0E0KC51, A0A0E0KHB7, A0A0E0KPU3, A0A0E0L959, A0A0E0LA63, A0A0E0LA65, A0A0E0LAH5, A0A0E0LJZ4, A0A0E0LK57, A0A0E0LM77, A0A0E0LM92, A0A0E0LM94, A0A0E0M0X3, A0A0E0M5L7, A0A0E0M6T6, A0A0E0M7P4, A0A0E0MCX7
Mixed, incl. Glycosyl hydrolase family 10, and Beta-ketoacyl-[acyl-carrier-protein] synthase III, C-terminal: A0A0E0JD30, A0A0E0JDR4, A0A0E0JTY7, A0A0E0K4F6, A0A0E0KA71, A0A0E0KAM1, A0A0E0KB59, A0A0E0KB80, A0A0E0KC51, A0A0E0KHB7, A0A0E0L959, A0A0E0LA63, A0A0E0LA65, A0A0E0LAH5, A0A0E0LK57, A0A0E0M0X3, A0A0E0M5L7, A0A0E0M6T6, A0A0E0M7P4, A0A0E0MCX7
snRNA processing, and Beta-ketoacyl-[acyl-carrier-protein] synthase III, C-terminal: A0A0E0JD30, A0A0E0JTY7, A0A0E0K4F6, A0A0E0KAM1, A0A0E0KB59, A0A0E0KB80, A0A0E0KC51, A0A0E0KHB7, A0A0E0L959, A0A0E0LA63, A0A0E0LAH5, A0A0E0M0X3, A0A0E0M5L7, A0A0E0M6T6, A0A0E0MCX7
snRNA processing, and Spt5, KOW domain repeat 2: A0A0E0JD30, A0A0E0K4F6, A0A0E0KAM1, A0A0E0KB59, A0A0E0KC51, A0A0E0L959, A0A0E0LA63, A0A0E0LAH5, A0A0E0M0X3, A0A0E0MCX7
Integrator complex, and snRNA processing: A0A0E0JD30, A0A0E0KB59, A0A0E0KC51, A0A0E0M0X3, A0A0E0MCX7
Mixed, incl. Receptor-like protein RLP12/44/30/35, and Specification of plant organ number: A0A0E0JS19, A0A0E0JUD3, A0A0E0KPB1, A0A0E0LME0, A0A0E0LR59, A0A0E0M8N9, A0A0E0MGF7
Subtilase family, and ABC transporters in lipid homeostasis: A0A0E0JYA1, A0A0E0JYA3, A0A0E0K5X4, A0A0E0K5Y2, A0A0E0KEV5, A0A0E0KMA9, A0A0E0KMB3, A0A0E0KMC0, A0A0E0KMC2, A0A0E0KMC3, A0A0E0KMX6, A0A0E0KTT1, A0A0E0L0B2, A0A0E0L1P7, A0A0E0L2Z2, A0A0E0LF75, A0A0E0LGJ1, A0A0E0LPY2, A0A0E0LWN0, A0A0E0LYE7, A0A0E0M2B5, A0A0E0M966, A0A0E0MLW3
Subtilase family, and Peptidase S8, subtilisin, Asp-active site: A0A0E0JYA1, A0A0E0K5X4, A0A0E0K5Y2, A0A0E0KMA9, A0A0E0KMB3, A0A0E0KMC0, A0A0E0KMC2, A0A0E0KMX6, A0A0E0L0B2, A0A0E0L2Z2, A0A0E0LF75, A0A0E0LGJ1, A0A0E0LPY2, A0A0E0M2B5, A0A0E0M966
Subtilase family, and Peptidase S8, subtilisin, Asp-active site: A0A0E0JYA1, A0A0E0K5X4, A0A0E0K5Y2, A0A0E0KMB3, A0A0E0KMC2, A0A0E0KMX6, A0A0E0L0B2, A0A0E0L2Z2, A0A0E0LF75, A0A0E0LGJ1
Peptidase S8, subtilisin, Asp-active site, and Subtilase family: A0A0E0JYA1, A0A0E0K5Y2, A0A0E0KMX6, A0A0E0LF75, A0A0E0LGJ1
Peptidase S8, subtilisin, Asp-active site, and Peptidase S8, subtilisin, His-active site: A0A0E0KMC3, A0A0E0KTT1, A0A0E0L1P7, A0A0E0LWN0, A0A0E0LYE7
Photorespiration: A0A0E0MLA3, A0A0E0MLJ0, A0A0E0MLJ2, A0A0E0MLJ3, A0A0E0MPW6
Leucine rich repeat, and Leucine Rich Repeat: A0A0E0JNQ7, A0A0E0JVR6, A0A0E0KB84, A0A0E0KXW9, G9C2Y2_ORYPU
Mixed, incl. Carbohydrate mediated signaling, and Clustered mitochondria: A0A0E0JCZ7, A0A0E0JKK7, A0A0E0JQC7, A0A0E0JXP2, A0A0E0K4G3, A0A0E0KFD7, A0A0E0KPL0, A0A0E0KQW4, A0A0E0LMU3, A0A0E0LR87, A0A0E0LU05, A0A0E0MKB8, A0A0E0MND7
Carbohydrate mediated signaling, and DYW domain: A0A0E0JKK7, A0A0E0KQW4, A0A0E0LMU3, A0A0E0MKB8, A0A0E0MND7
Mixed, incl. Enzyme activator complex, and Mitochondrial glycoprotein: A0A0E0JD35, A0A0E0JR41, A0A0E0JW14, A0A0E0JWI9, A0A0E0K0C9, A0A0E0K110, A0A0E0K8L9, A0A0E0KK51, A0A0E0KVU8, A0A0E0L5S7, A0A0E0L7E2, A0A0E0L8M0, A0A0E0LJ42, A0A0E0LV97, A0A0E0M4F9, A0A0E0MB58, A0A0E0MDS4, A0A0E0MFG3
Mixed, incl. Mitochondrial glycoprotein, and UreF: A0A0E0JD35, A0A0E0JR41, A0A0E0JWI9, A0A0E0KVU8, A0A0E0L7E2, A0A0E0L8M0, A0A0E0LV97, A0A0E0M4F9, A0A0E0MB58, A0A0E0MDS4
Mixed, incl. UreF, and SOUL haem-binding protein: A0A0E0JD35, A0A0E0JR41, A0A0E0JWI9, A0A0E0MB58, A0A0E0MDS4
Mixed, incl. Triacylglycerol lipase OBL1-like, and Protein deglycosylation: A0A0E0JFD6, A0A0E0JL62, A0A0E0JUE2, A0A0E0KCZ4, A0A0E0KN25, A0A0E0L183, A0A0E0L978, A0A0E0MLH4
Mixed, incl. E+ motif, and 3-5 exonuclease: A0A0E0JN89, A0A0E0JN94, A0A0E0JN95, A0A0E0KCI2, A0A0E0KMD8, A0A0E0L346, A0A0E0LPM0, A0A0E0LTA7, A0A0E0LWY7, A0A0E0M2X4, A0A0E0MJU3
Mixed, incl. 3-5 exonuclease, and E+ motif: A0A0E0JN89, A0A0E0JN94, A0A0E0KCI2, A0A0E0KMD8, A0A0E0LWY7, A0A0E0M2X4
DYW domain, and Heavy-metal-associated domain: A0A0E0JN95, A0A0E0L346, A0A0E0LPM0, A0A0E0LTA7, A0A0E0MJU3
